Organism: Alistipes indistinctus YIT 12060. Proteins placed by automatic annotation (unreviewed entries).

Member: thymidylate synthase (EC 2.1.1.45). Genes: thyA (HMPREF9450_00202, G5H5J2)
  dUMP + (6R)-5,10-methylene-5,6,7,8-tetrahydrofolate = 7,8-dihydrofolate + dTMP [RHEA:12104]

Pathway: dTTP biosynthesis (pyrimidine metabolism) in Alistipes indistinctus YIT 12060.
